Heme O biosynthesis in Marinobacter pelagius

Class: Porphyrin-containing compound metabolism. Proteins placed by automatic annotation (unreviewed entries).

Sub-pathway: heme O from protoheme
Step 1 of 1: heme o synthase (EC 2.5.1.141). Genes: cyoE (SAMN04487961_0650, A0A1I4RRV2)
  heme b + (2E,6E)-farnesyl diphosphate + H2O = Fe(II)-heme o + diphosphate [RHEA:28070]
